Pathway: Purine metabolism - Salvelinus namaycush (lake trout)
KEGG pathway snh00230
Organism: Salvelinus namaycush (lake trout) (Eukaryotes > Animals > Fishes > other Teleostei)
The steps and any description are KEGG's general ones. This genome's genes are matched to them by orthology.
Class: Metabolism > Nucleotide metabolism

## De novo purine biosynthesis, PRPP + glutamine => IMP (module M00048, complete in this genome)
1) 5-Phospho-alpha-D-ribose 1-diphosphate + L-Glutamine => 5-Phosphoribosylamine. 5-Phosphoribosylamine + Diphosphate + L-Glutamate <=> L-Glutamine + 5-Phospho-alpha-D-ribose 1-diphosphate + H2O (R01072, EC 2.4.2.14). Catalysed by amidophosphoribosyltransferase: ppat (120052594), 120054933.
2) 5-Phosphoribosylamine => 5'-Phosphoribosylglycinamide. ATP + 5-Phosphoribosylamine + Glycine <=> ADP + Orthophosphate + 5'-Phosphoribosylglycinamide (R04144, EC 6.3.4.13). Catalysed by phosphoribosylamine--glycine ligase / phosphoribosylglycinamide formyltransferase / phosphoribosylformylglycinamidine cyclo-ligase: gart (120033148), 120051214.
3) 5'-Phosphoribosylglycinamide => 5'-Phosphoribosyl-N-formylglycinamide. 10-Formyltetrahydrofolate + 5'-Phosphoribosylglycinamide <=> Tetrahydrofolate + 5'-Phosphoribosyl-N-formylglycinamide (R04325, EC 2.1.2.2). Catalysed by phosphoribosylamine--glycine ligase / phosphoribosylglycinamide formyltransferase / phosphoribosylformylglycinamidine cyclo-ligase: gart, 120051214.
4) 5'-Phosphoribosyl-N-formylglycinamide => 2-(Formamido)-N1-(5'-phosphoribosyl)acetamidine. ATP + 5'-Phosphoribosyl-N-formylglycinamide + L-Glutamine + H2O <=> ADP + Orthophosphate + 2-(Formamido)-N1-(5'-phosphoribosyl)acetamidine + L-Glutamate (R04463, EC 6.3.5.3). Catalysed by phosphoribosylformylglycinamidine synthase: pfas (120054887).
5) 2-(Formamido)-N1-(5'-phosphoribosyl)acetamidine => Aminoimidazole ribotide. ATP + 2-(Formamido)-N1-(5'-phosphoribosyl)acetamidine <=> ADP + Orthophosphate + Aminoimidazole ribotide (R04208, EC 6.3.3.1). Catalysed by phosphoribosylamine--glycine ligase / phosphoribosylglycinamide formyltransferase / phosphoribosylformylglycinamidine cyclo-ligase: gart, 120051214.
6) Aminoimidazole ribotide => 5-Carboxyamino-1-(5-phospho-D-ribosyl)imidazole. Reaction R07404. No gene is listed for this step.
7) 5-Carboxyamino-1-(5-phospho-D-ribosyl)imidazole <=> 1-(5-Phospho-D-ribosyl)-5-amino-4-imidazolecarboxylate. Reaction R07405. No gene is listed for this step.
* Alternative to steps 6-7: Aminoimidazole ribotide <=> 1-(5-Phospho-D-ribosyl)-5-amino-4-imidazolecarboxylate. 1-(5-Phospho-D-ribosyl)-5-amino-4-imidazolecarboxylate <=> Aminoimidazole ribotide + CO2 (R04209, EC 4.1.1.21). Catalysed by phosphoribosylaminoimidazole carboxylase / phosphoribosylaminoimidazole-succinocarboxamide synthase: paics (120052592), 120054934.
8) 1-(5-Phospho-D-ribosyl)-5-amino-4-imidazolecarboxylate <=> 1-(5'-Phosphoribosyl)-5-amino-4-(N-succinocarboxamide)-imidazole. ATP + 1-(5-Phospho-D-ribosyl)-5-amino-4-imidazolecarboxylate + L-Aspartate <=> ADP + Orthophosphate + 1-(5'-Phosphoribosyl)-5-amino-4-(N-succinocarboxamide)-imidazole (R04591, EC 6.3.2.6). Catalysed by phosphoribosylaminoimidazole carboxylase / phosphoribosylaminoimidazole-succinocarboxamide synthase: paics, 120054934.
9) 1-(5'-Phosphoribosyl)-5-amino-4-(N-succinocarboxamide)-imidazole <=> 1-(5'-Phosphoribosyl)-5-amino-4-imidazolecarboxamide. 1-(5'-Phosphoribosyl)-5-amino-4-(N-succinocarboxamide)-imidazole <=> Fumarate + 1-(5'-Phosphoribosyl)-5-amino-4-imidazolecarboxamide (R04559, EC 4.3.2.2). Catalysed by adenylosuccinate lyase: 120034335, adsl (120034505).
10) 1-(5'-Phosphoribosyl)-5-amino-4-imidazolecarboxamide => 1-(5'-Phosphoribosyl)-5-formamido-4-imidazolecarboxamide. 10-Formyltetrahydrofolate + 1-(5'-Phosphoribosyl)-5-amino-4-imidazolecarboxamide <=> Tetrahydrofolate + 1-(5'-Phosphoribosyl)-5-formamido-4-imidazolecarboxamide (R04560, EC 2.1.2.3). Catalysed by phosphoribosylaminoimidazolecarboxamide formyltransferase / IMP cyclohydrolase: atic (120033124).
11) 1-(5'-Phosphoribosyl)-5-formamido-4-imidazolecarboxamide <=> IMP. IMP + H2O <=> 1-(5'-Phosphoribosyl)-5-formamido-4-imidazolecarboxamide (R01127, EC 3.5.4.10). Catalysed by phosphoribosylaminoimidazolecarboxamide formyltransferase / IMP cyclohydrolase: atic.

## Adenine ribonucleotide degradation, AMP => Urate (module M00958, complete in this genome)
1) AMP => IMP. AMP + H2O <=> IMP + Ammonia (R00181, EC 3.5.4.6). Catalysed by AMP deaminase: 120024832, 120052472, 120054137, 120059294, 120059543, 120060719, 120061070, 120061680, 120065175, 120066319.
2) IMP => Inosine. IMP + H2O <=> Inosine + Orthophosphate (R01126, EC 3.1.3.5). Catalysed by 5'-nucleotidase: 120017426, nt5c2a (120017606), 120019130, 120019131, 120021400, 120023827, 120023947, 120025688, 120032507, 120036262, 120036926, 120046185, 120059976, 120062887, 120066628; 5'-nucleotidase: nt5e (120019644), 120024101, 120059832.
3) From the substrate of step 1: AMP => Adenosine. AMP + H2O <=> Adenosine + Orthophosphate (R00183, EC 3.1.3.5). Catalysed by 5'-nucleotidase: 120017426, nt5c2a, 120019130, 120019131, 120021400, 120023827, 120023947, 120025688, 120032507, 120036262, 120036926, 120046185, 120059976, 120062887, 120066628; 5'-nucleotidase: nt5e, 120024101, 120059832.
4) Adenosine => Inosine. Adenosine + H2O <=> Inosine + Ammonia (R01560, EC 3.5.4.4). Catalysed by adenosine deaminase: 120058845, 120060652; purine-nucleoside/S-methyl-5'-thioadenosine phosphorylase / adenosine deaminase: 120058393; adenosine deaminase CECR1: 120032077, 120042009, ada2b (120049105).
5) Inosine <=> Hypoxanthine. Inosine + Orthophosphate <=> Hypoxanthine + alpha-D-Ribose 1-phosphate (R01863, EC 2.4.2.1). Catalysed by purine-nucleoside phosphorylase: 120024822, 120030364, 120048457, 120049772, 120053450, 120056160, 120062494, 120064593, 120065835; purine-nucleoside/S-methyl-5'-thioadenosine phosphorylase / adenosine deaminase: 120058393.
6) Hypoxanthine => Xanthine. Hypoxanthine + NAD+ + H2O <=> Xanthine + NADH + H+ (R01768, EC 1.17.1.4). Catalysed by xanthine dehydrogenase/oxidase: xdh (120059710). Alternatively: Hypoxanthine + Oxygen + H2O <=> Xanthine + Hydrogen peroxide (R01769, EC 1.17.3.2). Catalysed by xanthine dehydrogenase/oxidase: xdh.
7) Xanthine => Urate. Xanthine + NAD+ + H2O <=> Urate + NADH + H+ (R02103, EC 1.17.1.4). Catalysed by xanthine dehydrogenase/oxidase: xdh. Alternatively: Xanthine + H2O + Oxygen <=> Urate + Hydrogen peroxide (R02107, EC 1.17.3.2). Catalysed by xanthine dehydrogenase/oxidase: xdh.

## Purine degradation, xanthine => urea (module M00546, complete in this genome)
1) Xanthine => Urate. Reaction R02103 (xdh), as in step 7 of module M00958. Alternatively: Reaction R02107 (xdh), as in step 7 of module M00958.
2) Urate => 5-Hydroxyisourate. Urate + Oxygen + H2O <=> 5-Hydroxyisourate + Hydrogen peroxide (R02106, EC 1.7.3.3). Catalysed by urate oxidase: uox (120054592).
3) 5-Hydroxyisourate => 5-Hydroxy-2-oxo-4-ureido-2,5-dihydro-1H-imidazole-5-carboxylate. 5-Hydroxyisourate + H2O <=> 5-Hydroxy-2-oxo-4-ureido-2,5-dihydro-1H-imidazole-5-carboxylate (R06601, EC 3.5.2.17). Catalysed by 5-hydroxyisourate hydrolase: 120024995, 120051766.
4) 5-Hydroxy-2-oxo-4-ureido-2,5-dihydro-1H-imidazole-5-carboxylate => (S)-Allantoin. 5-Hydroxy-2-oxo-4-ureido-2,5-dihydro-1H-imidazole-5-carboxylate <=> (S)-Allantoin + CO2 (R06604, EC 4.1.1.97). Catalysed by 2-oxo-4-hydroxy-4-carboxy-5-ureidoimidazoline decarboxylase: urad (120028002).
5) (S)-Allantoin <=> Allantoate. (S)-Allantoin + H2O <=> Allantoate (R02425, EC 3.5.2.5). Catalysed by allantoinase: zgc:103559 (120055106).
6) Allantoate <=> Urea. Allantoate + H2O <=> (S)-Ureidoglycolate + Urea (R02422, EC 3.5.3.4). Catalysed by allantoicase: allc (120024309).

## Adenine ribonucleotide biosynthesis, IMP => ADP,ATP (module M00049, complete in this genome)
1) IMP => N6-(1,2-Dicarboxyethyl)-AMP. GTP + IMP + L-Aspartate <=> GDP + Orthophosphate + N6-(1,2-Dicarboxyethyl)-AMP (R01135, EC 6.3.4.4). Catalysed by adenylosuccinate synthase: 120019018, 120021193, 120023684, 120024438, adss2 (120029608), 120045747, 120057247, 120060244.
2) N6-(1,2-Dicarboxyethyl)-AMP => AMP. N6-(1,2-Dicarboxyethyl)-AMP <=> Fumarate + AMP (R01083, EC 4.3.2.2). Catalysed by adenylosuccinate lyase: 120034335, adsl.
3) AMP <=> ADP. ATP + AMP <=> 2 ADP (R00127, EC 2.7.4.3). Catalysed by adenylate kinase: 120021627, 120022179, ak7a (120024262), 120024923, 120026281, 120027259, ak8 (120044848), 120052656, ak4 (120054558), ak7b (120060473); adenylate kinase: ak6 (120063444); adenylate/nucleoside-diphosphate kinase: ak9 (120019335). Alternatively: Nucleoside triphosphate + AMP <=> NDP + ADP (R00333, EC 2.7.4.10). Catalysed by nucleoside-triphosphate--adenylate kinase: ak3 (120025887), 120044198.
4) ADP <=> ATP. ATP + NDP <=> ADP + Nucleoside triphosphate (R00331, EC 2.7.4.6). Catalysed by nucleoside-diphosphate kinase: nme6 (120019491), 120024509, nme2a (120029940), 120033576, nme3 (120033600), 120034173, 120044519, 120046101, nme7 (120053610); adenylate/nucleoside-diphosphate kinase: ak9.

## Guanine ribonucleotide biosynthesis, IMP => GDP,GTP (module M00050, complete in this genome)
1) IMP => Xanthosine 5'-phosphate. IMP + NAD+ + H2O <=> Xanthosine 5'-phosphate + NADH + H+ (R01130, EC 1.1.1.205). Catalysed by IMP dehydrogenase: 120032042, 120036388, 120053465, impdh2 (120059448), 120061272, 120066698.
2) Xanthosine 5'-phosphate => GMP. ATP + Xanthosine 5'-phosphate + Ammonia <=> AMP + Diphosphate + GMP (R01230, EC 6.3.5.2). Catalysed by GMP synthase (glutamine-hydrolysing): 120018031, 120028792. Alternatively: ATP + Xanthosine 5'-phosphate + L-Glutamine + H2O <=> AMP + Diphosphate + GMP + L-Glutamate (R01231, EC 6.3.5.2). Catalysed by GMP synthase (glutamine-hydrolysing): 120018031, 120028792.
3) GMP <=> GDP. ATP + GMP <=> ADP + GDP (R00332, EC 2.7.4.8). Catalysed by guanylate kinase: 120020270, 120053653, 120053815, 120054400, 120055139, guk1a (120055976).
4) GDP <=> GTP. ATP + GDP <=> ADP + GTP (R00330, EC 2.7.4.6). Catalysed by nucleoside-diphosphate kinase: nme6, 120024509, nme2a, 120033576, nme3, 120034173, 120044519, 120046101, nme7; adenylate/nucleoside-diphosphate kinase: ak9.

## Guanine ribonucleotide degradation, GMP => Urate (module M00959, complete in this genome)
1) GMP => Guanosine. GMP + H2O <=> Guanosine + Orthophosphate (R01227, EC 3.1.3.5). Catalysed by 5'-nucleotidase: 120017426, nt5c2a, 120019130, 120019131, 120021400, 120023827, 120023947, 120025688, 120032507, 120036262, 120036926, 120046185, 120059976, 120062887, 120066628; 5'-nucleotidase: nt5e, 120024101, 120059832.
2) Guanosine <=> Guanine. Guanosine + Orthophosphate <=> Guanine + alpha-D-Ribose 1-phosphate (R02147, EC 2.4.2.1). Catalysed by purine-nucleoside phosphorylase: 120024822, 120030364, 120048457, 120049772, 120053450, 120056160, 120062494, 120064593, 120065835; purine-nucleoside/S-methyl-5'-thioadenosine phosphorylase / adenosine deaminase: 120058393.
3) Guanine => Xanthine. Guanine + H2O <=> Xanthine + Ammonia (R01676, EC 3.5.4.3). Catalysed by guanine deaminase: 120052759, gda (120063099).
4) Xanthine => Urate. Reaction R02103 (xdh), as in step 7 of module M00958. Alternatively: Reaction R02107 (xdh), as in step 7 of module M00958.

## Deoxyribonucleotide biosynthesis, ADP/GDP/CDP/UDP => dATP/dGTP/dCTP/dUTP (module M00053, complete in this genome)
1) ADP => dADP. dADP + Thioredoxin disulfide + H2O <=> Thioredoxin + ADP (R02017, EC 1.17.4.1). Catalysed by ribonucleoside-diphosphate reductase subunit M1: 120045137, 120057127; ribonucleoside-diphosphate reductase subunit M2: 120019463, 120024157, rrm2b (120027139).
2) dADP <=> dATP. ATP + dADP <=> ADP + dATP (R01137, EC 2.7.4.6). Catalysed by nucleoside-diphosphate kinase: nme6, 120024509, nme2a, 120033576, nme3, 120034173, 120044519, 120046101, nme7; adenylate/nucleoside-diphosphate kinase: ak9.
3) New starting compound: GDP => dGDP. dGDP + Thioredoxin disulfide + H2O <=> GDP + Thioredoxin (R02019, EC 1.17.4.1). Catalysed by ribonucleoside-diphosphate reductase subunit M1: 120045137, 120057127; ribonucleoside-diphosphate reductase subunit M2: 120019463, 120024157, rrm2b.
4) dGDP <=> dGTP. ATP + dGDP <=> ADP + dGTP (R01857, EC 2.7.4.6). Catalysed by nucleoside-diphosphate kinase: nme6, 120024509, nme2a, 120033576, nme3, 120034173, 120044519, 120046101, nme7; adenylate/nucleoside-diphosphate kinase: ak9.
5) New starting compound: CDP => dCDP. dCDP + Thioredoxin disulfide + H2O <=> Thioredoxin + CDP (R02024, EC 1.17.4.1). Catalysed by ribonucleoside-diphosphate reductase subunit M1: 120045137, 120057127; ribonucleoside-diphosphate reductase subunit M2: 120019463, 120024157, rrm2b.
6) dCDP => dCTP. ATP + dCDP <=> ADP + dCTP (R02326, EC 2.7.4.6). Catalysed by nucleoside-diphosphate kinase: nme6, 120024509, nme2a, 120033576, nme3, 120034173, 120044519, 120046101, nme7; adenylate/nucleoside-diphosphate kinase: ak9.
7) New starting compound: UDP => dUDP. dUDP + Thioredoxin disulfide + H2O <=> Thioredoxin + UDP (R02018, EC 1.17.4.1). Catalysed by ribonucleoside-diphosphate reductase subunit M1: 120045137, 120057127; ribonucleoside-diphosphate reductase subunit M2: 120019463, 120024157, rrm2b.
8) dUDP => dUTP. ATP + dUDP <=> ADP + dUTP (R02331, EC 2.7.4.6). Catalysed by nucleoside-diphosphate kinase: nme6, 120024509, nme2a, 120033576, nme3, 120034173, 120044519, 120046101, nme7; adenylate/nucleoside-diphosphate kinase: ak9.

## Further reactions
* D-Ribose 5-phosphate => 5-Phospho-alpha-D-ribose 1-diphosphate. ATP + D-Ribose 5-phosphate <=> AMP + 5-Phospho-alpha-D-ribose 1-diphosphate (R01049, EC 2.7.6.1). Catalysed by ribose-phosphate pyrophosphokinase: 120033758, 120035111, 120045136, 120051309, 120057131, 120062397.
* 1-(5'-Phosphoribosyl)-5-amino-4-imidazolecarboxamide <=> 5-Amino-4-imidazolecarboxyamide. 1-(5'-Phosphoribosyl)-5-amino-4-imidazolecarboxamide + Diphosphate <=> 5-Amino-4-imidazolecarboxyamide + 5-Phospho-alpha-D-ribose 1-diphosphate (R04378, EC 2.4.2.7). Catalysed by adenine phosphoribosyltransferase: 120025216.
* Hypoxanthine => IMP. IMP + Diphosphate <=> Hypoxanthine + 5-Phospho-alpha-D-ribose 1-diphosphate (R01132, EC 2.4.2.8). Catalysed by hypoxanthine phosphoribosyltransferase: 120053261, hprt1 (120062460), 120065897.
* Adenine <=> Deoxyadenosine. Deoxyadenosine + Orthophosphate <=> Adenine + 2-Deoxy-D-ribose 1-phosphate (R02557, EC 2.4.2.1). Catalysed by purine-nucleoside phosphorylase: 120024822, 120030364, 120048457, 120049772, 120053450, 120056160, 120062494, 120064593, 120065835.
* Deoxyadenosine => dAMP. ATP + Deoxyadenosine <=> ADP + dAMP (R02089, EC 2.7.1.76). Catalysed by deoxycitidine/deoxyadenosine/deoxyguanosine kinase: 120021551, 120025898, zgc:110540 (120056423).
* dAMP <=> dADP. ATP + dAMP <=> ADP + dADP (R01547, EC 2.7.4.3). Catalysed by adenylate kinase: 120021627, 120022179, ak7a, 120024923, 120026281, 120027259, ak8, 120052656, ak4, ak7b; adenylate kinase: ak6; adenylate/nucleoside-diphosphate kinase: ak9.
* dAMP <=> Deoxyadenosine. dAMP + H2O <=> Deoxyadenosine + Orthophosphate (R02088, EC 3.1.3.5, 3.1.3.89). Catalysed by 5'-nucleotidase: 120017426, nt5c2a, 120019130, 120019131, 120021400, 120023827, 120023947, 120025688, 120032507, 120036262, 120036926, 120046185, 120059976, 120062887, 120066628; 5'-deoxynucleotidase: hddc2 (120019439); 5'-nucleotidase: nt5e, 120024101, 120059832.
* Deoxyadenosine => Deoxyinosine. Deoxyadenosine + H2O <=> Deoxyinosine + Ammonia (R02556, EC 3.5.4.4). Catalysed by adenosine deaminase: 120058845, 120060652; adenosine deaminase CECR1: 120032077, 120042009, ada2b.
* Deoxyinosine <=> Hypoxanthine. Deoxyinosine + Orthophosphate <=> Hypoxanthine + 2-Deoxy-D-ribose 1-phosphate (R02748, EC 2.4.2.1). Catalysed by purine-nucleoside phosphorylase: 120024822, 120030364, 120048457, 120049772, 120053450, 120056160, 120062494, 120064593, 120065835.
* Adenine => 8-Hydroxyadenine. Adenine + NAD+ + H2O <=> 8-Hydroxyadenine + NADH + H+ (R12987, EC 1.17.1.4). Catalysed by xanthine dehydrogenase/oxidase: xdh.
* 8-Hydroxyadenine => 2,8-Dihydroxyadenine. 8-Hydroxyadenine + NAD+ + H2O <=> 2,8-Dihydroxyadenine + NADH + H+ (R12988, EC 1.17.1.4). Catalysed by xanthine dehydrogenase/oxidase: xdh.
* 8-Hydroxyadenine => 2,8-Dihydroxyadenine. 8-Hydroxyadenine + H2O + Oxygen <=> 2,8-Dihydroxyadenine + Hydrogen peroxide (R12990, EC 1.17.3.2). Catalysed by xanthine dehydrogenase/oxidase: xdh.
* Adenine => 8-Hydroxyadenine. Adenine + H2O + Oxygen <=> 8-Hydroxyadenine + Hydrogen peroxide (R12989, EC 1.17.3.2). Catalysed by xanthine dehydrogenase/oxidase: xdh.
* AMP <=> Adenine. AMP + Diphosphate <=> Adenine + 5-Phospho-alpha-D-ribose 1-diphosphate (R00190, EC 2.4.2.7). Catalysed by adenine phosphoribosyltransferase: 120025216.
* Adenosine <=> AMP. ATP + Adenosine <=> ADP + AMP (R00185, EC 2.7.1.20). Catalysed by adenosine kinase: 120017362, 120017367, adkb (120045694).
* Adenosine <=> Adenine. Adenosine + Orthophosphate <=> Adenine + alpha-D-Ribose 1-phosphate (R01561, EC 2.4.2.1). Catalysed by purine-nucleoside phosphorylase: 120024822, 120030364, 120048457, 120049772, 120053450, 120056160, 120062494, 120064593, 120065835; purine-nucleoside/S-methyl-5'-thioadenosine phosphorylase / adenosine deaminase: 120058393.
* Xanthine => Xanthosine 5'-phosphate. Xanthosine 5'-phosphate + Diphosphate <=> Xanthine + 5-Phospho-alpha-D-ribose 1-diphosphate (R02142, EC 2.4.2.8). Catalysed by hypoxanthine phosphoribosyltransferase: 120053261, hprt1, 120065897.
* Xanthosine 5'-phosphate => Xanthosine. Xanthosine 5'-phosphate + H2O <=> Xanthosine + Orthophosphate (R02719, EC 3.1.3.5). Catalysed by 5'-nucleotidase: 120017426, nt5c2a, 120019130, 120019131, 120021400, 120023827, 120023947, 120025688, 120032507, 120036262, 120036926, 120046185, 120059976, 120062887, 120066628; 5'-nucleotidase: nt5e, 120024101, 120059832.
* Xanthosine <=> Xanthine. Xanthosine + Orthophosphate <=> Xanthine + alpha-D-Ribose 1-phosphate (R02297, EC 2.4.2.1). Catalysed by purine-nucleoside phosphorylase: 120024822, 120030364, 120048457, 120049772, 120053450, 120056160, 120062494, 120064593, 120065835.
* ADP => AMP. ADP + H2O <=> AMP + Orthophosphate (R00122, EC 3.6.1.5). Catalysed by apyrase: 120031668, 120047188, 120062834, entpd8 (120065313).
* P1,P4-Bis(5'-adenosyl)tetraphosphate => ATP. P1,P4-Bis(5'-adenosyl)tetraphosphate + H2O <=> ATP + AMP (R00184, EC 3.6.1.17). Catalysed by bis(5'-nucleosidyl)-tetraphosphatase: nudt2 (120064633).
* ATP => ADP. ATP + H2O <=> ADP + Orthophosphate (R00086, EC 3.6.1.15, 3.6.1.5, 3.6.1.-). Catalysed by adenosinetriphosphatase: 120063125; apyrase: 120031668, 120047188, 120062834, entpd8; nucleoside-triphosphatase: ntpcr (120036283).
* ATP => AMP. ATP + H2O <=> AMP + Diphosphate (R00087, EC 3.6.1.9). Catalysed by ectonucleotide pyrophosphatase/phosphodiesterase family member 1/3: 120019577, 120022230, 120024544.
* ATP => 3',5'-Cyclic AMP. ATP <=> 3',5'-Cyclic AMP + Diphosphate (R00089, EC 4.6.1.1). Catalysed by adenylate cyclase 1: 120020682, 120054302, 120055308; adenylate cyclase 2: 120022775, 120027455; adenylate cyclase 3: 120019516, 120031336, 120048257; adenylate cyclase 5: 120057913, 120063767; adenylate cyclase 6: 120059091, adcy6a (120059480), 120061001, 120061300; adenylate cyclase 7: 120024860, 120048037; adenylate cyclase 8: si:ch211-132f19.7 (120022998), adcy8 (120056232); adenylate cyclase 9: 120017568, 120032464, 120044084; adenylate cyclase 10: 120033419.
* 3',5'-Cyclic AMP => AMP. 3',5'-Cyclic AMP + H2O <=> AMP (R00191, EC 3.1.4.17, 3.1.4.53). Catalysed by cAMP-specific phosphodiesterase 4: 120020480, 120020633, 120021519, 120026496, 120033990, 120041708, 120044017, 120052651, 120053554, 120053718, 120054684, 120055003, 120055745, 120055802, 120063103; cGMP-inhibited 3',5'-cyclic phosphodiesterase B: 120024897, 120049232; dual 3',5'-cyclic-AMP and -GMP phosphodiesterase 11: 120057786; calcium/calmodulin-dependent 3',5'-cyclic nucleotide phosphodiesterase: 120023968, pde1ca (120027952), 120033160, 120058051, 120063783; cGMP-dependent 3',5'-cyclic phosphodiesterase: 120037219, 120043770, 120057493; high affinity cAMP-specific 3',5'-cyclic phosphodiesterase 7: 120020379, 120027709, 120050984, 120055910; high affinity cAMP-specific and IBMX-insensitive 3',5'-cyclic phosphodiesterase 8: 120021877, 120026234, 120039289, 120039295; cAMP and cAMP-inhibited cGMP 3',5'-cyclic phosphodiesterase 10: 120029365; cGMP-inhibited 3',5'-cyclic phosphodiesterase A: 120031805, 120049081, 120066518.
* GMP => IMP. IMP + Ammonia + NADP+ <=> GMP + NADPH + H+ (R01134, EC 1.7.1.7). Catalysed by GMP reductase: 120021978, gmpr2 (120030304), 120031024, 120042858, 120049725.
* Guanine => GMP. GMP + Diphosphate <=> Guanine + 5-Phospho-alpha-D-ribose 1-diphosphate (R01229, EC 2.4.2.8). Catalysed by hypoxanthine phosphoribosyltransferase: 120053261, hprt1, 120065897.
* GDP => GMP. GDP + H2O <=> GMP + Orthophosphate (R00328, EC 3.6.1.5, 3.6.1.6). Catalysed by apyrase: 120031668, 120047188, 120062834, entpd8; ectonucleoside triphosphate diphosphohydrolase 5/6: 120017590, 120019357, entpd5a (120023289), 120024063, 120046523, 120059995; soluble calcium-activated nucleotidase 1: 120018138, 120041437, 120041641, 120041691; ectonucleoside triphosphate diphosphohydrolase 4: 120063216, 120066754.
* dGTP => dGMP. dGTP + H2O <=> dGMP + Diphosphate (R01855, EC 3.6.1.-). Catalysed by XTP/dITP diphosphohydrolase: 120037205, 120037206, 120052485, 120052559.
* dGMP <=> Deoxyguanosine. dGMP + H2O <=> Deoxyguanosine + Orthophosphate (R01968, EC 3.1.3.5, 3.1.3.89). Catalysed by 5'-nucleotidase: 120017426, nt5c2a, 120019130, 120019131, 120021400, 120023827, 120023947, 120025688, 120032507, 120036262, 120036926, 120046185, 120059976, 120062887, 120066628; 5'-deoxynucleotidase: hddc2; 5'-nucleotidase: nt5e, 120024101, 120059832.
* Deoxyguanosine <=> dGMP. ATP + Deoxyguanosine <=> ADP + dGMP (R01967, EC 2.7.1.113). Catalysed by deoxycitidine/deoxyadenosine/deoxyguanosine kinase: 120021551, 120025898, zgc:110540.
* dGMP <=> dGDP. ATP + dGMP <=> ADP + dGDP (R02090, EC 2.7.4.8). Catalysed by guanylate kinase: 120020270, 120053653, 120053815, 120054400, 120055139, guk1a.
* N6-Succino-2-amino-2'-deoxyadenylate => dZMP. N6-Succino-2-amino-2'-deoxyadenylate <=> dZMP + Fumarate (R12851, EC 4.3.2.2). Catalysed by adenylosuccinate lyase: 120034335, adsl.
* dZMP => dZDP. dZMP + ATP <=> dZDP + ADP (R12852, EC 2.7.4.8). Catalysed by guanylate kinase: 120020270, 120053653, 120053815, 120054400, 120055139, guk1a.
* dZDP => dZTP. dZDP + ATP <=> dZTP + ADP (R12853, EC 2.7.4.6). Catalysed by nucleoside-diphosphate kinase: nme6, 120024509, nme2a, 120033576, nme3, 120034173, 120044519, 120046101, nme7.
* Deoxyguanosine <=> Guanine. Deoxyguanosine + Orthophosphate <=> Guanine + 2-Deoxy-D-ribose 1-phosphate (R01969, EC 2.4.2.1). Catalysed by purine-nucleoside phosphorylase: 120024822, 120030364, 120048457, 120049772, 120053450, 120056160, 120062494, 120064593, 120065835.
* GTP => GDP. GTP + H2O <=> GDP + Orthophosphate (R00335, EC 3.6.1.5). Catalysed by apyrase: 120031668, 120047188, 120062834, entpd8.
* GTP => GMP. GTP + H2O <=> GMP + Diphosphate (R00426, EC 3.6.1.9). Catalysed by ectonucleotide pyrophosphatase/phosphodiesterase family member 1/3: 120019577, 120022230, 120024544.
* Guanosine 3'-diphosphate 5'-triphosphate <=> Guanosine 3',5'-bis(diphosphate). Guanosine 3'-diphosphate 5'-triphosphate + H2O <=> Guanosine 3',5'-bis(diphosphate) + Orthophosphate (R03409, EC 3.6.1.11). Catalysed by exopolyphosphatase: 120022645, 120027511, prune1 (120031381).
* Guanosine 3',5'-bis(diphosphate) <=> GDP. Guanosine 3',5'-bis(diphosphate) + H2O <=> GDP + Diphosphate (R00336, EC 3.1.7.2). Catalysed by guanosine-3',5'-bis(diphosphate) 3'-pyrophosphohydrolase: 120048686, 120048690.
* GTP => 3',5'-Cyclic GMP. GTP <=> 3',5'-Cyclic GMP + Diphosphate (R00434, EC 4.6.1.1, 4.6.1.2). Catalysed by guanylate cyclase, other: 120031632, 120047077, 120047169; adenylate cyclase 1: 120020682, 120054302, 120055308; adenylate cyclase 2: 120022775, 120027455; adenylate cyclase 3: 120019516, 120031336, 120048257; adenylate cyclase 5: 120057913, 120063767; adenylate cyclase 6: 120059091, adcy6a, 120061001, 120061300; adenylate cyclase 7: 120024860, 120048037; adenylate cyclase 8: si:ch211-132f19.7, adcy8; adenylate cyclase 9: 120017568, 120032464, 120044084; adenylate cyclase 10: 120033419; guanylate cyclase soluble subunit alpha: 120028864, 120035106, 120038934, gucy1a1 (120051951); guanylate cyclase soluble subunit beta: 120029123, 120033272, 120034999, 120050824, gucy1b1 (120052770); heat-stable enterotoxin receptor: 120029440, 120034573, 120037803, 120046769; guanylate cyclase 2D/E: 120043799, 120056536; guanylate cyclase 2F: 120018739, 120021070, 120028938, 120030509; atrial natriuretic peptide receptor 1: 120022684, 120027333, npr1b (120048465); atrial natriuretic peptide receptor 2: 120021235, 120025760, 120037992, 120054588; guanylate cyclase 2G: gucy2g (120045799).
* 3',5'-Cyclic GMP => GMP. 3',5'-Cyclic GMP + H2O <=> GMP (R01234, EC 3.1.4.17, 3.1.4.35). Catalysed by rod cGMP-specific 3',5'-cyclic phosphodiesterase subunit alpha: 120062088; cGMP-inhibited 3',5'-cyclic phosphodiesterase B: 120024897, 120049232; dual 3',5'-cyclic-AMP and -GMP phosphodiesterase 11: 120057786; calcium/calmodulin-dependent 3',5'-cyclic nucleotide phosphodiesterase: 120023968, pde1ca, 120033160, 120058051, 120063783; rod cGMP-specific 3',5'-cyclic phosphodiesterase subunit beta: 120026324, 120044810; cone cGMP-specific 3',5'-cyclic phosphodiesterase subunit alpha': 120029676, 120046153; high affinity cGMP-specific 3',5'-cyclic phosphodiesterase 9: pde9al (120018832), 120028888, 120056909, 120057810, 120058569, 120064366; cGMP-specific 3',5'-cyclic phosphodiesterase: 120030366, 120049473; cGMP-dependent 3',5'-cyclic phosphodiesterase: 120037219, 120043770, 120057493; cAMP and cAMP-inhibited cGMP 3',5'-cyclic phosphodiesterase 10: 120029365; cGMP-inhibited 3',5'-cyclic phosphodiesterase A: 120031805, 120049081, 120066518.
* GTP => P1,P4-Bis(5'-guanosyl) tetraphosphate. P1,P4-Bis(5'-guanosyl) tetraphosphate + H2O <=> GTP + GMP (R01232, EC 3.6.1.17). Catalysed by bis(5'-nucleosidyl)-tetraphosphatase: nudt2.
* P1,P3-Bis(5'-adenosyl) triphosphate => ADP. P1,P3-Bis(5'-adenosyl) triphosphate + H2O <=> ADP + AMP (R00187, EC 3.6.1.29). Catalysed by bis(5'-adenosyl)-triphosphatase: fhit (120059812); ectonucleotide pyrophosphatase/phosphodiesterase family member 4: enpp4 (120060367).
* ITP => IDP. ITP + H2O <=> IDP + Orthophosphate (R00719, EC 3.6.1.5). Catalysed by apyrase: 120031668, 120047188, 120062834, entpd8.
* IDP <=> ITP. ATP + IDP <=> ADP + ITP (R00722, EC 2.7.4.6). Catalysed by nucleoside-diphosphate kinase: nme6, 120024509, nme2a, 120033576, nme3, 120034173, 120044519, 120046101, nme7; adenylate/nucleoside-diphosphate kinase: ak9.
* ITP => IMP. ITP + H2O <=> IMP + Diphosphate (R00720, EC 3.6.1.66). Catalysed by XTP/dITP diphosphohydrolase: 120037205, 120037206, 120052485, 120052559.
* IDP => IMP. IDP + H2O <=> IMP + Orthophosphate (R00961, EC 3.6.1.5, 3.6.1.6, 3.6.1.64). Catalysed by apyrase: 120031668, 120047188, 120062834, entpd8; ectonucleoside triphosphate diphosphohydrolase 5/6: 120017590, 120019357, entpd5a, 120024063, 120046523, 120059995; soluble calcium-activated nucleotidase 1: 120018138, 120041437, 120041641, 120041691; ectonucleoside triphosphate diphosphohydrolase 4: 120063216, 120066754; U8 snoRNA-decapping enzyme: zgc:103759 (120063810).
* ADP-ribose => D-Ribose 5-phosphate. ADP-ribose + H2O <=> AMP + D-Ribose 5-phosphate (R01054, EC 3.6.1.13, 3.6.1.53). Catalysed by manganese-dependent ADP-ribose/CDP-alcohol diphosphatase: adprm (120029905); ADP-ribose diphosphatase / 8-oxo-dGDP phosphatase / ADP-D-ribose pyrophosphorylase: 120032181, 120050062; ADP-ribose diphosphatase: nudt9 (120033128).
* alpha-D-Ribose 1-phosphate <=> D-Ribose 5-phosphate (R01057, EC 5.4.2.2). Catalysed by phosphoglucomutase: 120052659, pgm1 (120055024), 120055741.
* P1,P4-Bis(5'-xanthosyl) tetraphosphate => XTP. P1,P4-Bis(5'-xanthosyl) tetraphosphate + H2O <=> XTP + Xanthosine 5'-phosphate (R02805, EC 3.6.1.17). Catalysed by bis(5'-nucleosidyl)-tetraphosphatase: nudt2.
* XTP => Xanthosine 5'-phosphate. XTP + H2O <=> Xanthosine 5'-phosphate + Diphosphate (R02720, EC 3.6.1.66). Catalysed by XTP/dITP diphosphohydrolase: 120037205, 120037206, 120052485, 120052559.
* dIDP <=> dITP. ATP + dIDP <=> ADP + dITP (R03530, EC 2.7.4.6). Catalysed by nucleoside-diphosphate kinase: nme6, 120024509, nme2a, 120033576, nme3, 120034173, 120044519, 120046101, nme7; adenylate/nucleoside-diphosphate kinase: ak9.
* dITP => 2'-Deoxyinosine 5'-phosphate. dITP + H2O <=> 2'-Deoxyinosine 5'-phosphate + Diphosphate (R03531, EC 3.6.1.66). Catalysed by XTP/dITP diphosphohydrolase: 120037205, 120037206, 120052485, 120052559.
* dIDP => 2'-Deoxyinosine 5'-phosphate. dIDP + H2O <=> 2'-Deoxyinosine 5'-phosphate + Orthophosphate (R10235, EC 3.6.1.64). Catalysed by U8 snoRNA-decapping enzyme: zgc:103759.
* Sulfate => Adenylyl sulfate. ATP + Sulfate <=> Diphosphate + Adenylyl sulfate (R00529, EC 2.7.7.4). Catalysed by 3'-phosphoadenosine 5'-phosphosulfate synthase: 120017654, 120034662, 120034669, papss2b (120046134).
* Adenylyl sulfate => 3'-Phosphoadenylyl sulfate. ATP + Adenylyl sulfate <=> ADP + 3'-Phosphoadenylyl sulfate (R00509, EC 2.7.1.25). Catalysed by 3'-phosphoadenosine 5'-phosphosulfate synthase: 120017654, 120034662, 120034669, papss2b.

## Modules complete in this genome
* De novo purine biosynthesis, PRPP + glutamine => IMP (M00048)
* Adenine ribonucleotide biosynthesis, IMP => ADP,ATP (M00049)
* Guanine ribonucleotide biosynthesis, IMP => GDP,GTP (M00050)
* Deoxyribonucleotide biosynthesis, ADP/GDP/CDP/UDP => dATP/dGTP/dCTP/dUTP (M00053)
* PRPP biosynthesis, ribose-5P => PRPP (M00005)
* Purine degradation, xanthine => urea (M00546)
* Guanine ribonucleotide degradation, GMP => Urate (M00959)
* Adenine ribonucleotide degradation, AMP => Urate (M00958)
